Pathway: Glycine, serine and threonine metabolism - Candidatus Saccharimonas aalborgensis
KEGG pathway saal00260
Organism: Candidatus Saccharimonas aalborgensis (Prokaryotes > Bacteria > Bacteria incertae sedis > Saccharimonas)
The steps and any description are KEGG's general ones. This genome's genes are matched to them by orthology.
Class: Metabolism > Amino acid metabolism

Reactions:
  Glycine <=> L-Serine. 5,10-Methylenetetrahydrofolate + Glycine + H2O <=> Tetrahydrofolate + L-Serine (R00945, EC 2.1.2.1). Catalysed by glycine hydroxymethyltransferase: glyA (L336_0302).
